Thiamine diphosphate biosynthesis in Zestomonas carbonaria

Class: Cofactor biosynthesis. Proteins placed by automatic annotation (unreviewed entries).

Sub-pathway: thiamine phosphate from 4-amino-2-methyl-5-diphosphomethylpyrimidine and 4-methyl-5-(2-phosphoethyl)-thiazole
Step 1 of 1: thiamine phosphate synthase (EC 2.5.1.3). Genes: thiE_2 (PSEWESI4_01881, A0A7U7EMZ2)
  2-(2-carboxy-4-methylthiazol-5-yl)ethyl phosphate + 4-amino-2-methyl-5-(diphosphooxymethyl)pyrimidine + 2 H(+) = thiamine phosphate + CO2 + diphosphate [RHEA:47848]
  4-methyl-5-(2-phosphooxyethyl)-thiazole + 4-amino-2-methyl-5-(diphosphooxymethyl)pyrimidine + H(+) = thiamine phosphate + diphosphate [RHEA:22328]
  2-[(2R,5Z)-2-carboxy-4-methylthiazol-5(2H)-ylidene]ethyl phosphate + 4-amino-2-methyl-5-(diphosphooxymethyl)pyrimidine + 2 H(+) = thiamine phosphate + CO2 + diphosphate [RHEA:47844]

Sub-pathway: thiamine diphosphate from thiamine phosphate
Step 1 of 1: thiamine-phosphate kinase (EC 2.7.4.16). Genes: thiL_1 (PSEWESI4_02520, A0A7U7I9F2)
  thiamine phosphate + ATP = thiamine diphosphate + ADP [RHEA:15913]

Not placed at a step:
Member: tRNA uracil 4-sulfurtransferase (EC 2.8.1.4). Genes: thiI (PSEWESI4_01562, A0A7U7I8M3)
  [ThiI sulfur-carrier protein]-S-sulfanyl-L-cysteine + a uridine in tRNA + 2 reduced [2Fe-2S]-[ferredoxin] + ATP + H(+) = [ThiI sulfur-carrier protein]-L-cysteine + a 4-thiouridine in tRNA + 2 oxidized [2Fe-2S]-[ferredoxin] + AMP + diphosphate [RHEA:24176]
  [ThiS sulfur-carrier protein]-C-terminal Gly-Gly-AMP + S-sulfanyl-L-cysteinyl-[cysteine desulfurase] + AH2 = [ThiS sulfur-carrier protein]-C-terminal-Gly-aminoethanethioate + L-cysteinyl-[cysteine desulfurase] + A + AMP + 2 H(+) [RHEA:43340]
Member: phosphomethylpyrimidine synthase (EC 4.1.99.17). Genes: thiC (PSEWESI4_00782, A0A7U7EK81)
  5-amino-1-(5-phospho-beta-D-ribosyl)imidazole + S-adenosyl-L-methionine = 4-amino-2-methyl-5-(phosphooxymethyl)pyrimidine + CO + 5'-deoxyadenosine + formate + L-methionine + 3 H(+) [RHEA:24840]
Member: thiazole synthase (EC 2.8.1.10). Genes: thiG (PSEWESI4_00287, A0A7U7EJ60)
  [ThiS sulfur-carrier protein]-C-terminal-Gly-aminoethanethioate + 2-iminoacetate + 1-deoxy-D-xylulose 5-phosphate = [ThiS sulfur-carrier protein]-C-terminal Gly-Gly + 2-[(2R,5Z)-2-carboxy-4-methylthiazol-5(2H)-ylidene]ethyl phosphate + 2 H2O + H(+) [RHEA:26297]
Other members. Genes: thiD (PSEWESI4_01880, A0A7U7IA55)
